Organism: Zea mays
Source: PlantRegMap (part 3 of 3)
Method: promoter scan with the factor's binding motif, no further support

Genes with the motif in their promoter, continued:
GRMZM2G176943, GRMZM2G176962, GRMZM2G177001, GRMZM2G177076, GRMZM2G177104, GRMZM2G177142, GRMZM2G177218, GRMZM2G177263, GRMZM2G177349, GRMZM2G177491, GRMZM2G177539, GRMZM2G177570, GRMZM2G177895, GRMZM2G178014, GRMZM2G178038, GRMZM2G178236, GRMZM2G178398, GRMZM2G178415, GRMZM2G178447, GRMZM2G178602, GRMZM2G178603, GRMZM2G178616, GRMZM2G178645, GRMZM2G178681, GRMZM2G178741,
GRMZM2G178756, GRMZM2G178826, GRMZM2G178847, GRMZM2G178852, GRMZM2G178859, GRMZM2G178886, GRMZM2G178906, GRMZM2G178972, GRMZM2G179069, GRMZM2G179120, GRMZM2G179133, GRMZM2G179215, GRMZM2G179281, GRMZM2G179349, GRMZM2G179465, GRMZM2G179528, GRMZM2G179551, GRMZM2G179638, GRMZM2G179658, GRMZM2G179662, GRMZM2G179677, GRMZM2G179728, GRMZM2G179797, GRMZM2G180071, GRMZM2G180086,
GRMZM2G180122, GRMZM2G180211, GRMZM2G180258, GRMZM2G180272, GRMZM2G180430, GRMZM2G180539, GRMZM2G180558, GRMZM2G180620, GRMZM2G180625, GRMZM2G180650, GRMZM2G180728, GRMZM2G180815, GRMZM2G180879, GRMZM2G180947, GRMZM2G181002, GRMZM2G181104, GRMZM2G181266, GRMZM2G181277, GRMZM2G181291, GRMZM2G181293, GRMZM2G181415, GRMZM2G181422, GRMZM2G181507, GRMZM2G181519, GRMZM2G181551,
GRMZM2G300044, GRMZM2G300111, GRMZM2G300133, GRMZM2G300424, GRMZM2G300784, GRMZM2G300916, GRMZM2G300995, GRMZM2G301172, GRMZM2G301194, GRMZM2G301246, GRMZM2G301399, GRMZM2G301805, GRMZM2G301853, GRMZM2G301908, GRMZM2G301961, GRMZM2G302245, GRMZM2G302259, GRMZM2G302559, GRMZM2G302601, GRMZM2G302639, GRMZM2G302912, GRMZM2G303010, GRMZM2G303655, GRMZM2G303829, GRMZM2G303965,
GRMZM2G303993, GRMZM2G303995, GRMZM2G304235, GRMZM2G304575, GRMZM2G304745, GRMZM2G304965, GRMZM2G305264, GRMZM2G305329, GRMZM2G305809, GRMZM2G306024, GRMZM2G306062, GRMZM2G306376, GRMZM2G306412, GRMZM2G306482, GRMZM2G307152, GRMZM2G307397, GRMZM2G307437, GRMZM2G307637, GRMZM2G307720, GRMZM2G307823, GRMZM2G307906, GRMZM2G308064, GRMZM2G308351, GRMZM2G308369, GRMZM2G308440,
GRMZM2G308628, GRMZM2G308707, GRMZM2G308735, GRMZM2G308873, GRMZM2G308907, GRMZM2G308999, GRMZM2G309316, GRMZM2G309327, GRMZM2G309368, GRMZM2G309495, GRMZM2G309655, GRMZM2G309747, GRMZM2G309847, GRMZM2G309899, GRMZM2G309950, GRMZM2G309970, GRMZM2G310031, GRMZM2G310161, GRMZM2G310261, GRMZM2G310283, GRMZM2G310306, GRMZM2G310321, GRMZM2G310362, GRMZM2G310368, GRMZM2G311051,
GRMZM2G311165, GRMZM2G311316, GRMZM2G311905, GRMZM2G311914, GRMZM2G312061, GRMZM2G312226, GRMZM2G312244, GRMZM2G312274, GRMZM2G312365, GRMZM2G312419, GRMZM2G312481, GRMZM2G312501, GRMZM2G312693, GRMZM2G312839, GRMZM2G312910, GRMZM2G312939, GRMZM2G312944, GRMZM2G313009, GRMZM2G313320, GRMZM2G313448, GRMZM2G313649, GRMZM2G313656, GRMZM2G313761, GRMZM2G313816, GRMZM2G313909,
GRMZM2G313953, GRMZM2G314094, GRMZM2G314133, GRMZM2G314396, GRMZM2G314940, GRMZM2G315150, GRMZM2G315349, GRMZM2G315394, GRMZM2G315506, GRMZM2G315594, GRMZM2G315806, GRMZM2G316113, GRMZM2G316366, GRMZM2G316371, GRMZM2G316778, GRMZM2G316925, GRMZM2G317317, GRMZM2G317450, GRMZM2G317614, GRMZM2G317770, GRMZM2G317900, GRMZM2G318033, GRMZM2G318220, GRMZM2G318299, GRMZM2G318459,
GRMZM2G318635, GRMZM2G318689, GRMZM2G318803, GRMZM2G318849, GRMZM2G318882, GRMZM2G318956, GRMZM2G318992, GRMZM2G319125, GRMZM2G319150, GRMZM2G319281, GRMZM2G319573, GRMZM2G319634, GRMZM2G319684, GRMZM2G319747, GRMZM2G319781, GRMZM2G320013, GRMZM2G320325, GRMZM2G320506, GRMZM2G320799, GRMZM2G321210, GRMZM2G321725, GRMZM2G321747, GRMZM2G322129, GRMZM2G322279, GRMZM2G322328,
GRMZM2G322413, GRMZM2G322490, GRMZM2G322506, GRMZM2G322641, GRMZM2G322819, GRMZM2G322892, GRMZM2G322952, GRMZM2G323413, GRMZM2G323415, GRMZM2G323553, GRMZM2G323943, GRMZM2G323971, GRMZM2G324083, GRMZM2G324423, GRMZM2G324466, GRMZM2G324640, GRMZM2G324669, GRMZM2G324703, GRMZM2G324806, GRMZM2G324860, GRMZM2G324991, GRMZM2G325038, GRMZM2G325131, GRMZM2G325168, GRMZM2G325238,
GRMZM2G325350, GRMZM2G325850, GRMZM2G326064, GRMZM2G326250, GRMZM2G326272, GRMZM2G326663, GRMZM2G326980, GRMZM2G327051, GRMZM2G327206, GRMZM2G327234, GRMZM2G327295, GRMZM2G327349, GRMZM2G327459, GRMZM2G328133, GRMZM2G328197, GRMZM2G328224, GRMZM2G328265, GRMZM2G329029, GRMZM2G329069, GRMZM2G329144, GRMZM2G329177, GRMZM2G329293, GRMZM2G329300, GRMZM2G329532, GRMZM2G329776,
GRMZM2G330153, GRMZM2G330379, GRMZM2G330436, GRMZM2G330457, GRMZM2G330475, GRMZM2G330650, GRMZM2G330719, GRMZM2G330772, GRMZM2G331032, GRMZM2G331253, GRMZM2G331316, GRMZM2G331417, GRMZM2G331561, GRMZM2G331766, GRMZM2G331833, GRMZM2G332483, GRMZM2G332495, GRMZM2G332821, GRMZM2G333022, GRMZM2G333183, GRMZM2G333833, GRMZM2G333875, GRMZM2G333916, GRMZM2G333923, GRMZM2G333980,
GRMZM2G334041, GRMZM2G334336, GRMZM2G334584, GRMZM2G334734, GRMZM2G334917, GRMZM2G335126, GRMZM2G335242, GRMZM2G335287, GRMZM2G335407, GRMZM2G335601, GRMZM2G336017, GRMZM2G336065, GRMZM2G336326, GRMZM2G336533, GRMZM2G336745, GRMZM2G336761, GRMZM2G336839, GRMZM2G336902, GRMZM2G337143, GRMZM2G337190, GRMZM2G337191, GRMZM2G337706, GRMZM2G337819, GRMZM2G337905, GRMZM2G338131,
GRMZM2G338161, GRMZM2G338454, GRMZM2G339091, GRMZM2G339122, GRMZM2G339452, GRMZM2G339540, GRMZM2G339562, GRMZM2G339943, GRMZM2G340286, GRMZM2G340807, GRMZM2G340935, GRMZM2G340955, GRMZM2G341027, GRMZM2G341058, GRMZM2G341216, GRMZM2G341253, GRMZM2G341902, GRMZM2G341918, GRMZM2G341934, GRMZM2G342105, GRMZM2G342515, GRMZM2G342649, GRMZM2G343024, GRMZM2G343317, GRMZM2G343437,
GRMZM2G343442, GRMZM2G343588, GRMZM2G343917, GRMZM2G344001, GRMZM2G344256, GRMZM2G344333, GRMZM2G344895, GRMZM2G344924, GRMZM2G344993, GRMZM2G345081, GRMZM2G345270, GRMZM2G345330, GRMZM2G345582, GRMZM2G345687, GRMZM2G345776, GRMZM2G346132, GRMZM2G346133, GRMZM2G346138, GRMZM2G346346, GRMZM2G346406, GRMZM2G346457, GRMZM2G346693, GRMZM2G346865, GRMZM2G346920, GRMZM2G347315,
GRMZM2G347416, GRMZM2G347488, GRMZM2G347605, GRMZM2G347721, GRMZM2G347978, GRMZM2G348151, GRMZM2G348186, GRMZM2G348307, GRMZM2G348509, GRMZM2G348664, GRMZM2G348959, GRMZM2G349062, GRMZM2G349193, GRMZM2G349274, GRMZM2G349407, GRMZM2G349428, GRMZM2G349649, GRMZM2G349665, GRMZM2G349709, GRMZM2G349749, GRMZM2G349983, GRMZM2G350319, GRMZM2G350410, GRMZM2G350428, GRMZM2G350463,
GRMZM2G350626, GRMZM2G350628, GRMZM2G350662, GRMZM2G350693, GRMZM2G350841, GRMZM2G351417, GRMZM2G351469, GRMZM2G351775, GRMZM2G351941, GRMZM2G352310, GRMZM2G352415, GRMZM2G352431, GRMZM2G352601, GRMZM2G353043, GRMZM2G353076, GRMZM2G353266, GRMZM2G353276, GRMZM2G353444, GRMZM2G353483, GRMZM2G353485, GRMZM2G353548, GRMZM2G353652, GRMZM2G353729, GRMZM2G353785, GRMZM2G353828,
GRMZM2G353957, GRMZM2G354621, GRMZM2G354864, GRMZM2G355098, GRMZM2G355381, GRMZM2G355469, GRMZM2G355600, GRMZM2G355773, GRMZM2G356128, GRMZM2G356142, GRMZM2G356162, GRMZM2G356321, GRMZM2G356404, GRMZM2G356439, GRMZM2G356523, GRMZM2G356529, GRMZM2G356534, GRMZM2G356618, GRMZM2G356628, GRMZM2G356817, GRMZM2G356839, GRMZM2G357377, GRMZM2G357595, GRMZM2G357919, GRMZM2G358153,
GRMZM2G358238, GRMZM2G358381, GRMZM2G358693, GRMZM2G358924, GRMZM2G358931, GRMZM2G358956, GRMZM2G359070, GRMZM2G359127, GRMZM2G359217, GRMZM2G359322, GRMZM2G359331, GRMZM2G359521, GRMZM2G359879, GRMZM2G359924, GRMZM2G360234, GRMZM2G360339, GRMZM2G360494, GRMZM2G360615, GRMZM2G360835, GRMZM2G361064, GRMZM2G361066, GRMZM2G361391, GRMZM2G361501, GRMZM2G361513, GRMZM2G361688,
GRMZM2G361917, GRMZM2G362174, GRMZM2G362295, GRMZM2G362341, GRMZM2G362627, GRMZM2G362778, GRMZM2G362803, GRMZM2G362848, GRMZM2G363004, GRMZM2G363169, GRMZM2G363229, GRMZM2G363310, GRMZM2G363319, GRMZM2G363552, GRMZM2G363554, GRMZM2G363971, GRMZM2G363982, GRMZM2G364328, GRMZM2G364697, GRMZM2G365197, GRMZM2G366532, GRMZM2G366638, GRMZM2G366647, GRMZM2G366659, GRMZM2G366802,
GRMZM2G366935, GRMZM2G366977, GRMZM2G366981, GRMZM2G367023, GRMZM2G367115, GRMZM2G367411, GRMZM2G367431, GRMZM2G367631, GRMZM2G367650, GRMZM2G367668, GRMZM2G367941, GRMZM2G368086, GRMZM2G368574, GRMZM2G368663, GRMZM2G368838, GRMZM2G368886, GRMZM2G368908, GRMZM2G368909, GRMZM2G369047, GRMZM2G369243, GRMZM2G369391, GRMZM2G369445, GRMZM2G369469, GRMZM2G369703, GRMZM2G369834,
GRMZM2G370026, GRMZM2G370188, GRMZM2G370283, GRMZM2G370405, GRMZM2G370425, GRMZM2G370707, GRMZM2G370846, GRMZM2G370858, GRMZM2G370985, GRMZM2G371017, GRMZM2G371210, GRMZM2G371345, GRMZM2G371784, GRMZM2G371795, GRMZM2G372077, GRMZM2G372398, GRMZM2G372475, GRMZM2G372709, GRMZM2G372812, GRMZM2G372870, GRMZM2G372877, GRMZM2G373011, GRMZM2G373292, GRMZM2G373859, GRMZM2G374255,
GRMZM2G374302, GRMZM2G374405, GRMZM2G374986, GRMZM2G375015, GRMZM2G375159, GRMZM2G375222, GRMZM2G375420, GRMZM2G375675, GRMZM2G375707, GRMZM2G375762, GRMZM2G375807, GRMZM2G375999, GRMZM2G376416, GRMZM2G376668, GRMZM2G376727, GRMZM2G376809, GRMZM2G377115, GRMZM2G377143, GRMZM2G377199, GRMZM2G377217, GRMZM2G377250, GRMZM2G377303, GRMZM2G377477, GRMZM2G377589, GRMZM2G377761,
GRMZM2G378130, GRMZM2G378167, GRMZM2G378217, GRMZM2G378301, GRMZM2G378452, GRMZM2G378490, GRMZM2G378607, GRMZM2G378826, GRMZM2G378836, GRMZM2G378852, GRMZM2G379005, GRMZM2G379167, GRMZM2G379179, GRMZM2G379189, GRMZM2G379271, GRMZM2G379375, GRMZM2G379437, GRMZM2G380112, GRMZM2G380280, GRMZM2G380286, GRMZM2G380319, GRMZM2G380414, GRMZM2G380494, GRMZM2G380582, GRMZM2G380700,
GRMZM2G381071, GRMZM2G381086, GRMZM2G381129, GRMZM2G381267, GRMZM2G381441, GRMZM2G381453, GRMZM2G381470, GRMZM2G381739, GRMZM2G381744, GRMZM2G382104, GRMZM2G382273, GRMZM2G382323, GRMZM2G382350, GRMZM2G382387, GRMZM2G382785, GRMZM2G382794, GRMZM2G383168, GRMZM2G383425, GRMZM2G383790, GRMZM2G383960, GRMZM2G384090, GRMZM2G384128, GRMZM2G384331, GRMZM2G384695, GRMZM2G384706,
GRMZM2G384755, GRMZM2G385200, GRMZM2G385605, GRMZM2G386088, GRMZM2G386113, GRMZM2G386154, GRMZM2G386285, GRMZM2G386294, GRMZM2G386463, GRMZM2G386582, GRMZM2G387569, GRMZM2G387760, GRMZM2G388051, GRMZM2G388253, GRMZM2G388587, GRMZM2G388823, GRMZM2G388834, GRMZM2G388987, GRMZM2G389233, GRMZM2G389450, GRMZM2G389462, GRMZM2G389645, GRMZM2G389789, GRMZM2G389944, GRMZM2G390207,
GRMZM2G390345, GRMZM2G390350, GRMZM2G390358, GRMZM2G391269, GRMZM2G391312, GRMZM2G391673, GRMZM2G391795, GRMZM2G392076, GRMZM2G392101, GRMZM2G392116, GRMZM2G392177, GRMZM2G392320, GRMZM2G392624, GRMZM2G392956, GRMZM2G392975, GRMZM2G393062, GRMZM2G393897, GRMZM2G393988, GRMZM2G394237, GRMZM2G394321, GRMZM2G394973, GRMZM2G395247, GRMZM2G395267, GRMZM2G395679, GRMZM2G395749,
GRMZM2G395778, GRMZM2G396202, GRMZM2G396773, GRMZM2G396835, GRMZM2G397055, GRMZM2G397148, GRMZM2G397297, GRMZM2G398057, GRMZM2G398124, GRMZM2G398642, GRMZM2G398848, GRMZM2G399073, GRMZM2G399218, GRMZM2G399338, GRMZM2G399421, GRMZM2G399641, GRMZM2G399644, GRMZM2G399921, GRMZM2G400169, GRMZM2G400175, GRMZM2G400189, GRMZM2G400704, GRMZM2G400718, GRMZM2G400720, GRMZM2G400725,
GRMZM2G400784, GRMZM2G400907, GRMZM2G400938, GRMZM2G401026, GRMZM2G401147, GRMZM2G401179, GRMZM2G401331, GRMZM2G401700, GRMZM2G401831, GRMZM2G401874, GRMZM2G401970, GRMZM2G401979, GRMZM2G402171, GRMZM2G402341, GRMZM2G402493, GRMZM2G402653, GRMZM2G402672, GRMZM2G402675, GRMZM2G402837, GRMZM2G402987, GRMZM2G403620, GRMZM2G403652, GRMZM2G403664, GRMZM2G403669, GRMZM2G403719,
GRMZM2G403797, GRMZM2G403915, GRMZM2G404078, GRMZM2G404126, GRMZM2G404443, GRMZM2G404897, GRMZM2G404929, GRMZM2G405064, GRMZM2G405094, GRMZM2G405203, GRMZM2G405313, GRMZM2G405584, GRMZM2G405699, GRMZM2G405708, GRMZM2G405804, GRMZM2G406026, GRMZM2G406089, GRMZM2G406108, GRMZM2G406269, GRMZM2G406588, GRMZM2G406600, GRMZM2G406603, GRMZM2G406951, GRMZM2G407146, GRMZM2G407273,
GRMZM2G407760, GRMZM2G407790, GRMZM2G408822, GRMZM2G409086, GRMZM2G409205, GRMZM2G409213, GRMZM2G409627, GRMZM2G409974, GRMZM2G410318, GRMZM2G410515, GRMZM2G410567, GRMZM2G410618, GRMZM2G410623, GRMZM2G410951, GRMZM2G410963, GRMZM2G410990, GRMZM2G411079, GRMZM2G411293, GRMZM2G411956, GRMZM2G412296, GRMZM2G412423, GRMZM2G412492, GRMZM2G412611, GRMZM2G412793, GRMZM2G412876,
GRMZM2G413154, GRMZM2G413315, GRMZM2G413337, GRMZM2G413635, GRMZM2G413717, GRMZM2G413796, GRMZM2G413829, GRMZM2G413857, GRMZM2G414007, GRMZM2G414043, GRMZM2G414315, GRMZM2G414528, GRMZM2G414601, GRMZM2G414668, GRMZM2G415077, GRMZM2G415161, GRMZM2G415772, GRMZM2G415781, GRMZM2G415955, GRMZM2G415973, GRMZM2G416045, GRMZM2G416184, GRMZM2G416404, GRMZM2G416484, GRMZM2G416535,
GRMZM2G416541, GRMZM2G416544, GRMZM2G416625, GRMZM2G416632, GRMZM2G416809, GRMZM2G416817, GRMZM2G416913, GRMZM2G416964, GRMZM2G417092, GRMZM2G417402, GRMZM2G417454, GRMZM2G417715, GRMZM2G417933, GRMZM2G418037, GRMZM2G418223, GRMZM2G418294, GRMZM2G418726, GRMZM2G418766, GRMZM2G418985, GRMZM2G419290, GRMZM2G419328, GRMZM2G419739, GRMZM2G419777, GRMZM2G419852, GRMZM2G419994,
GRMZM2G420432, GRMZM2G420571, GRMZM2G420758, GRMZM2G420865, GRMZM2G420899, GRMZM2G420910, GRMZM2G421470, GRMZM2G421579, GRMZM2G421829, GRMZM2G421857, GRMZM2G421899, GRMZM2G422171, GRMZM2G422240, GRMZM2G422641, GRMZM2G422649, GRMZM2G422782, GRMZM2G423129, GRMZM2G423137, GRMZM2G423292, GRMZM2G423337, GRMZM2G423456, GRMZM2G423567, GRMZM2G423636, GRMZM2G423927, GRMZM2G423930,
GRMZM2G423959, GRMZM2G424147, GRMZM2G424241, GRMZM2G424446, GRMZM2G424519, GRMZM2G424727, GRMZM2G425136, GRMZM2G425427, GRMZM2G425545, GRMZM2G425559, GRMZM2G425583, GRMZM2G425747, GRMZM2G425910, GRMZM2G425965, GRMZM2G426067, GRMZM2G426154, GRMZM2G426213, GRMZM2G426229, GRMZM2G426648, GRMZM2G426888, GRMZM2G427054, GRMZM2G427451, GRMZM2G427468, GRMZM2G427618, GRMZM2G427672,
GRMZM2G427826, GRMZM2G427937, GRMZM2G428071, GRMZM2G428098, GRMZM2G428130, GRMZM2G428184, GRMZM2G428216, GRMZM2G428242, GRMZM2G428356, GRMZM2G428386, GRMZM2G428555, GRMZM2G428670, GRMZM2G429000, GRMZM2G429128, GRMZM2G429139, GRMZM2G429169, GRMZM2G429322, GRMZM2G429378, GRMZM2G429658, GRMZM2G429714, GRMZM2G429807, GRMZM2G429899, GRMZM2G429928, GRMZM2G430027, GRMZM2G430371,
GRMZM2G430411, GRMZM2G430518, GRMZM2G430522, GRMZM2G430623, GRMZM2G430646, GRMZM2G430685, GRMZM2G430807, GRMZM2G431018, GRMZM2G431039, GRMZM2G431314, GRMZM2G431344, GRMZM2G431445, GRMZM2G431714, GRMZM2G432060, GRMZM2G432167, GRMZM2G432583, GRMZM2G432644, GRMZM2G432774, GRMZM2G432839, GRMZM2G433117, GRMZM2G433137, GRMZM2G433216, GRMZM2G433333, GRMZM2G433557, GRMZM2G433616,
GRMZM2G433767, GRMZM2G433800, GRMZM2G433801, GRMZM2G433927, GRMZM2G433942, GRMZM2G433959, GRMZM2G434299, GRMZM2G434514, GRMZM2G434557, GRMZM2G434935, GRMZM2G435034, GRMZM2G435294, GRMZM2G435380, GRMZM2G435445, GRMZM2G435675, GRMZM2G435796, GRMZM2G436007, GRMZM2G436199, GRMZM2G436391, GRMZM2G436404, GRMZM2G436707, GRMZM2G436710, GRMZM2G436804, GRMZM2G436864, GRMZM2G437187,
GRMZM2G437445, GRMZM2G437683, GRMZM2G438007, GRMZM2G438121, GRMZM2G438524, GRMZM2G438652, GRMZM2G438938, GRMZM2G439422, GRMZM2G439654, GRMZM2G439951, GRMZM2G440003, GRMZM2G440198, GRMZM2G440452, GRMZM2G440695, GRMZM2G440820, GRMZM2G440855, GRMZM2G440882, GRMZM2G441144, GRMZM2G441254, GRMZM2G441347, GRMZM2G441670, GRMZM2G441798, GRMZM2G441903, GRMZM2G442195, GRMZM2G443345,
GRMZM2G443495, GRMZM2G443668, GRMZM2G443881, GRMZM2G443939, GRMZM2G443953, GRMZM2G444034, GRMZM2G444560, GRMZM2G444623, GRMZM2G444643, GRMZM2G444743, GRMZM2G445296, GRMZM2G445958, GRMZM2G446234, GRMZM2G446313, GRMZM2G446946, GRMZM2G447176, GRMZM2G447218, GRMZM2G447542, GRMZM2G447691, GRMZM2G447976, GRMZM2G448001, GRMZM2G448174, GRMZM2G448241, GRMZM2G448692, GRMZM2G448776,
GRMZM2G448834, GRMZM2G449160, GRMZM2G449197, GRMZM2G449257, GRMZM2G449359, GRMZM2G449447, GRMZM2G449709, GRMZM2G449763, GRMZM2G449779, GRMZM2G449817, GRMZM2G450044, GRMZM2G450069, GRMZM2G450217, GRMZM2G450233, GRMZM2G450424, GRMZM2G451037, GRMZM2G451231, GRMZM2G451672, GRMZM2G451771, GRMZM2G451941, GRMZM2G452142, GRMZM2G452178, GRMZM2G452801, GRMZM2G452996, GRMZM2G453008,
GRMZM2G453152, GRMZM2G453301, GRMZM2G453349, GRMZM2G453424, GRMZM2G453807, GRMZM2G454081, GRMZM2G454170, GRMZM2G454284, GRMZM2G454348, GRMZM2G454449, GRMZM2G454472, GRMZM2G454797, GRMZM2G455128, GRMZM2G455238, GRMZM2G455321, GRMZM2G455433, GRMZM2G455476, GRMZM2G455658, GRMZM2G455664, GRMZM2G455749, GRMZM2G455909, GRMZM2G456241, GRMZM2G456380, GRMZM2G456603, GRMZM2G456618,
GRMZM2G456647, GRMZM2G456960, GRMZM2G457147, GRMZM2G457262, GRMZM2G457287, GRMZM2G457339, GRMZM2G457699, GRMZM2G457867, GRMZM2G457929, GRMZM2G458164, GRMZM2G458266, GRMZM2G458867, GRMZM2G458929, GRMZM2G459156, GRMZM2G459370, GRMZM2G459642, GRMZM2G459811, GRMZM2G460228, GRMZM2G460407, GRMZM2G460472, GRMZM2G460860, GRMZM2G460869, GRMZM2G461230, GRMZM2G461569, GRMZM2G461590,
GRMZM2G461825, GRMZM2G461944, GRMZM2G462080, GRMZM2G462140, GRMZM2G462261, GRMZM2G462613, GRMZM2G462711, GRMZM2G462719, GRMZM2G462750, GRMZM2G462894, GRMZM2G463157, GRMZM2G463462, GRMZM2G463471, GRMZM2G463493, GRMZM2G463574, GRMZM2G463913, GRMZM2G464212, GRMZM2G464246, GRMZM2G464401, GRMZM2G464491, GRMZM2G464709, GRMZM2G464818, GRMZM2G464976, GRMZM2G465188, GRMZM2G465333,
GRMZM2G465598, GRMZM2G465617, GRMZM2G465685, GRMZM2G465835, GRMZM2G465987, GRMZM2G466048, GRMZM2G466270, GRMZM2G466532, GRMZM2G466545, GRMZM2G467370, GRMZM2G467497, GRMZM2G467902, GRMZM2G467907, GRMZM2G467934, GRMZM2G467977, GRMZM2G468479, GRMZM2G468585, GRMZM2G468593, GRMZM2G469002, GRMZM2G469162, GRMZM2G469175, GRMZM2G469477, GRMZM2G469771, GRMZM2G469969, GRMZM2G470499,
GRMZM2G470513, GRMZM2G470524, GRMZM2G470862, GRMZM2G471108, GRMZM2G471142, GRMZM2G471269, GRMZM2G471304, GRMZM2G471805, GRMZM2G471876, GRMZM2G472052, GRMZM2G472060, GRMZM2G472234, GRMZM2G472266, GRMZM2G472311, GRMZM2G472376, GRMZM2G472651, GRMZM2G472671, GRMZM2G472708, GRMZM2G472852, GRMZM2G472869, GRMZM2G473147, GRMZM2G473182, GRMZM2G473250, GRMZM2G473258, GRMZM2G473389,
GRMZM2G473511, GRMZM2G473528, GRMZM2G473976, GRMZM2G474451, GRMZM2G474459, GRMZM2G474462, GRMZM2G474579, GRMZM2G474685, GRMZM2G474777, GRMZM2G475014, GRMZM2G475059, GRMZM2G475263, GRMZM2G475594, GRMZM2G475732, GRMZM2G475882, GRMZM2G475984, GRMZM2G476009, GRMZM2G476555, GRMZM2G476597, GRMZM2G476636, GRMZM2G476652, GRMZM2G476685, GRMZM2G476914, GRMZM2G477019, GRMZM2G477139,
GRMZM2G477200, GRMZM2G477238, GRMZM2G477287, GRMZM2G477325, GRMZM2G477681, GRMZM2G477847, GRMZM2G477879, GRMZM2G478417, GRMZM2G478599, GRMZM2G478892, GRMZM2G479045, GRMZM2G479068, GRMZM2G479330, GRMZM2G479586, GRMZM2G479746, GRMZM2G480050, GRMZM2G480451, GRMZM2G480480, GRMZM2G480516, GRMZM2G480698, GRMZM2G480850, GRMZM2G481231, GRMZM2G481353, GRMZM2G481548, GRMZM2G482946,
GRMZM2G483598, GRMZM2G484087, GRMZM2G487328, GRMZM2G487776, GRMZM2G488001, GRMZM2G490278, GRMZM2G493395, GRMZM2G493946, GRMZM2G496770, GRMZM2G497131, GRMZM2G497531, GRMZM2G497870, GRMZM2G498418, GRMZM2G498613, GRMZM2G498656, GRMZM2G500141, GRMZM2G502560, GRMZM2G502868, GRMZM2G502940, GRMZM2G503308, GRMZM2G503719, GRMZM2G505616, GRMZM2G506905, GRMZM2G510796, GRMZM2G511859,
GRMZM2G512113, GRMZM2G512386, GRMZM2G513287, GRMZM2G513713, GRMZM2G516421, GRMZM2G517065, GRMZM2G519152, GRMZM2G519736, GRMZM2G522241, GRMZM2G522468, GRMZM2G522693, GRMZM2G522737, GRMZM2G524061, GRMZM2G527891, GRMZM2G528319, GRMZM2G529822, GRMZM2G531230, GRMZM2G531231, GRMZM2G531804, GRMZM2G532922, GRMZM2G534116, GRMZM2G534288, GRMZM2G534888, GRMZM2G535409, GRMZM2G535623,
GRMZM2G538064, GRMZM2G538535, GRMZM2G539749, GRMZM2G539955, GRMZM2G541448, GRMZM2G542497, GRMZM2G542994, GRMZM2G546315, GRMZM2G547723, GRMZM2G548489, GRMZM2G550865, GRMZM2G552160, GRMZM2G552469, GRMZM2G553675, GRMZM2G554475, GRMZM2G554483, GRMZM2G556845, GRMZM2G557158, GRMZM2G557357, GRMZM2G559436, GRMZM2G560440, GRMZM2G560444, GRMZM2G560811, GRMZM2G560863, GRMZM2G561273,
GRMZM2G563190, GRMZM2G563732, GRMZM2G564469, GRMZM2G565441, GRMZM2G565806, GRMZM2G566307, GRMZM2G566400, GRMZM2G567897, GRMZM2G568427, GRMZM2G569752, GRMZM2G571253, GRMZM2G573324, GRMZM2G573695, GRMZM2G573867, GRMZM2G574175, GRMZM2G575445, GRMZM2G575526, GRMZM2G575546, GRMZM2G579957, GRMZM2G581728, GRMZM2G583640, GRMZM2G585540, GRMZM2G588728, GRMZM2G589696, GRMZM2G590333,
GRMZM2G590448, GRMZM2G590450, GRMZM2G590792, GRMZM2G591714, GRMZM2G700004, GRMZM2G700021, GRMZM2G700034, GRMZM2G700086, GRMZM2G700149, GRMZM2G700163, GRMZM2G700378, GRMZM2G700405, GRMZM2G700407, GRMZM2G700471, GRMZM2G700563, GRMZM2G700565, GRMZM2G700665, GRMZM2G700756, GRMZM2G700794, GRMZM2G700848, GRMZM2G700880, GRMZM2G700891, GRMZM2G700901, GRMZM2G700914, GRMZM2G700945,
GRMZM2G700954, GRMZM2G700973, GRMZM2G700988, GRMZM2G700990, GRMZM2G700995, GRMZM2G701044, GRMZM2G701045, GRMZM2G701047, GRMZM2G701063, GRMZM2G701066, GRMZM2G701092, GRMZM2G701125, GRMZM2G701193, GRMZM2G701201, GRMZM2G701297, GRMZM2G701310, GRMZM2G701342, GRMZM2G701345, GRMZM2G701352, GRMZM2G701367, GRMZM2G701389, GRMZM2G701429, GRMZM2G701459, GRMZM2G701469, GRMZM2G701540,
GRMZM2G701548, GRMZM2G701557, GRMZM2G701576, GRMZM2G701594, GRMZM2G701596, GRMZM2G701609, GRMZM2G701668, GRMZM2G701688, GRMZM2G701704, GRMZM2G701767, GRMZM2G701799, GRMZM2G701801, GRMZM2G701818, GRMZM2G701981, GRMZM2G702057, GRMZM2G702103, GRMZM2G702113, GRMZM2G702129, GRMZM2G702135, GRMZM2G702235, GRMZM2G702287, GRMZM2G702345, GRMZM2G702391, GRMZM2G702437, GRMZM2G702476,
GRMZM2G702517, GRMZM2G702564, GRMZM2G702578, GRMZM2G702599, GRMZM2G702602, GRMZM2G702621, GRMZM2G702739, GRMZM2G702783, GRMZM2G702806, GRMZM2G702814, GRMZM2G702848, GRMZM2G702888, GRMZM2G702923, GRMZM2G702932, GRMZM2G702971, GRMZM2G702974, GRMZM2G702984, GRMZM2G703071, GRMZM2G703092, GRMZM2G703108, GRMZM2G703143, GRMZM2G703153, GRMZM2G703158, GRMZM2G703236, GRMZM2G703274,
GRMZM2G703293, GRMZM2G703299, GRMZM2G703303, GRMZM2G703445, GRMZM2G703457, GRMZM2G703460, GRMZM2G703478, GRMZM2G703543, GRMZM2G703552, GRMZM2G703561, GRMZM2G703580, GRMZM2G703598, GRMZM2G703625, GRMZM2G703644, GRMZM2G703646, GRMZM2G703658, GRMZM2G703691, GRMZM2G703714, GRMZM2G703718, GRMZM2G703720, GRMZM2G703824, GRMZM2G703832, GRMZM2G703834, GRMZM2G703858, GRMZM2G704032,
GRMZM2G704130, GRMZM2G704150, GRMZM2G704239, GRMZM2G704270, GRMZM2G704303, GRMZM2G704361, GRMZM2G704414, GRMZM2G704444, GRMZM2G704488, GRMZM5G800112, GRMZM5G800286, GRMZM5G800610, GRMZM5G800669, GRMZM5G800723, GRMZM5G800764, GRMZM5G800980, GRMZM5G801019, GRMZM5G801190, GRMZM5G801307, GRMZM5G801531, GRMZM5G801746, GRMZM5G801958, GRMZM5G802232, GRMZM5G802354, GRMZM5G802403,
GRMZM5G802854, GRMZM5G802858, GRMZM5G803276, GRMZM5G803318, GRMZM5G803590, GRMZM5G803685, GRMZM5G803812, GRMZM5G803935, GRMZM5G803949, GRMZM5G804575, GRMZM5G804618, GRMZM5G804783, GRMZM5G805387, GRMZM5G805485, GRMZM5G805609, GRMZM5G806586, GRMZM5G806695, GRMZM5G807234, GRMZM5G807619, GRMZM5G807639, GRMZM5G807931, GRMZM5G808366, GRMZM5G808596, GRMZM5G808652, GRMZM5G808899,
GRMZM5G809265, GRMZM5G809298, GRMZM5G809370, GRMZM5G809445, GRMZM5G810058, GRMZM5G810191, GRMZM5G810727, GRMZM5G811095, GRMZM5G811334, GRMZM5G811680, GRMZM5G811797, GRMZM5G812228, GRMZM5G812253, GRMZM5G812270, GRMZM5G812361, GRMZM5G812553, GRMZM5G812926, GRMZM5G813403, GRMZM5G813783, GRMZM5G813809, GRMZM5G814159, GRMZM5G814164, GRMZM5G814271, GRMZM5G814771, GRMZM5G815009,
GRMZM5G815171, GRMZM5G815176, GRMZM5G815338, GRMZM5G815768, GRMZM5G816127, GRMZM5G816135, GRMZM5G816314, GRMZM5G816386, GRMZM5G816423, GRMZM5G816457, GRMZM5G816561, GRMZM5G816609, GRMZM5G816791, GRMZM5G817283, GRMZM5G818058, GRMZM5G818105, GRMZM5G818106, GRMZM5G818643, GRMZM5G818812, GRMZM5G819052, GRMZM5G819222, GRMZM5G819246, GRMZM5G819919, GRMZM5G820163, GRMZM5G820617,
GRMZM5G820904, GRMZM5G821392, GRMZM5G821637, GRMZM5G821791, GRMZM5G821828, GRMZM5G821866, GRMZM5G822137, GRMZM5G822401, GRMZM5G822677, GRMZM5G823004, GRMZM5G823157, GRMZM5G823673, GRMZM5G823696, GRMZM5G823750, GRMZM5G823824, GRMZM5G823891, GRMZM5G824333, GRMZM5G824336, GRMZM5G825193, GRMZM5G825231, GRMZM5G825321, GRMZM5G825437, GRMZM5G825759, GRMZM5G826174, GRMZM5G826465,
GRMZM5G826577, GRMZM5G826824, GRMZM5G826911, GRMZM5G827186, GRMZM5G827365, GRMZM5G827496, GRMZM5G827505, GRMZM5G827575, GRMZM5G827939, GRMZM5G828179, GRMZM5G828284, GRMZM5G828581, GRMZM5G828783, GRMZM5G829103, GRMZM5G829840, GRMZM5G830319, GRMZM5G830365, GRMZM5G830695, GRMZM5G831142, GRMZM5G831658, GRMZM5G832248, GRMZM5G832362, GRMZM5G832491, GRMZM5G833032, GRMZM5G833153,
GRMZM5G833389, GRMZM5G834205, GRMZM5G834260, GRMZM5G834335, GRMZM5G834605, GRMZM5G834837, GRMZM5G834995, GRMZM5G835213, GRMZM5G835276, GRMZM5G836222, GRMZM5G836332, GRMZM5G836378, GRMZM5G836567, GRMZM5G836746, GRMZM5G837740, GRMZM5G838196, GRMZM5G838352, GRMZM5G838754, GRMZM5G838938, GRMZM5G839349, GRMZM5G839794, GRMZM5G839812, GRMZM5G839876, GRMZM5G839924, GRMZM5G840038,
GRMZM5G840610, GRMZM5G840614, GRMZM5G840946, GRMZM5G841268, GRMZM5G841309, GRMZM5G841557, GRMZM5G841693, GRMZM5G841743, GRMZM5G841841, GRMZM5G841855, GRMZM5G841914, GRMZM5G842019, GRMZM5G842410, GRMZM5G842502, GRMZM5G842556, GRMZM5G842645, GRMZM5G842886, GRMZM5G842965, GRMZM5G843174, GRMZM5G843302, GRMZM5G843389, GRMZM5G843434, GRMZM5G843484, GRMZM5G843537, GRMZM5G843893,
GRMZM5G843914, GRMZM5G844045, GRMZM5G844046, GRMZM5G844094, GRMZM5G844274, GRMZM5G844605, GRMZM5G844623, GRMZM5G844703, GRMZM5G845018, GRMZM5G845175, GRMZM5G845279, GRMZM5G845472, GRMZM5G846048, GRMZM5G846082, GRMZM5G846339, GRMZM5G846811, GRMZM5G847230, GRMZM5G847462, GRMZM5G847530, GRMZM5G847599, GRMZM5G848124, GRMZM5G848268, GRMZM5G848285, GRMZM5G848739, GRMZM5G848768,
GRMZM5G848945, GRMZM5G849018, GRMZM5G850567, GRMZM5G850595, GRMZM5G850640, GRMZM5G850657, GRMZM5G851207, GRMZM5G851403, GRMZM5G851485, GRMZM5G851655, GRMZM5G851753, GRMZM5G852833, GRMZM5G852886, GRMZM5G853361, GRMZM5G853439, GRMZM5G853479, GRMZM5G854138, GRMZM5G854284, GRMZM5G854292, GRMZM5G854301, GRMZM5G854571, GRMZM5G854880, GRMZM5G855304, GRMZM5G855743, GRMZM5G855860,
GRMZM5G855891, GRMZM5G855994, GRMZM5G856084, GRMZM5G856583, GRMZM5G856617, GRMZM5G856653, GRMZM5G856734, GRMZM5G856738, GRMZM5G857303, GRMZM5G857620, GRMZM5G857708, GRMZM5G857930, GRMZM5G857998, GRMZM5G858249, GRMZM5G858417, GRMZM5G858454, GRMZM5G858599, GRMZM5G859315, GRMZM5G859388, GRMZM5G859444, GRMZM5G860226, GRMZM5G860481, GRMZM5G860976, GRMZM5G861307, GRMZM5G861479,
GRMZM5G861900, GRMZM5G862016, GRMZM5G862107, GRMZM5G862467, GRMZM5G862537, GRMZM5G862540, GRMZM5G862633, GRMZM5G862857, GRMZM5G863105, GRMZM5G863596, GRMZM5G864363, GRMZM5G864735, GRMZM5G865367, GRMZM5G865483, GRMZM5G865550, GRMZM5G865943, GRMZM5G865949, GRMZM5G866099, GRMZM5G866310, GRMZM5G866420, GRMZM5G866699, GRMZM5G866843, GRMZM5G866954, GRMZM5G866989, GRMZM5G867445,
GRMZM5G867613, GRMZM5G867733, GRMZM5G867996, GRMZM5G868061, GRMZM5G868120, GRMZM5G868285, GRMZM5G868730, GRMZM5G868875, GRMZM5G868921, GRMZM5G868972, GRMZM5G870099, GRMZM5G871345, GRMZM5G871347, GRMZM5G871463, GRMZM5G871542, GRMZM5G871592, GRMZM5G871631, GRMZM5G871727, GRMZM5G872150, GRMZM5G872204, GRMZM5G872216, GRMZM5G872264, GRMZM5G872373, GRMZM5G872392, GRMZM5G872399,
GRMZM5G872574, GRMZM5G872578, GRMZM5G873286, GRMZM5G873389, GRMZM5G874955, GRMZM5G875051, GRMZM5G875277, GRMZM5G876146, GRMZM5G876450, GRMZM5G876898, GRMZM5G877275, GRMZM5G877500, GRMZM5G877647, GRMZM5G877773, GRMZM5G877788, GRMZM5G877941, GRMZM5G878257, GRMZM5G878371, GRMZM5G878379, GRMZM5G878490, GRMZM5G878561, GRMZM5G879178, GRMZM5G879278, GRMZM5G879280, GRMZM5G879527,
GRMZM5G879607, GRMZM5G880069, GRMZM5G880300, GRMZM5G880966, GRMZM5G881172, GRMZM5G881180, GRMZM5G881498, GRMZM5G881803, GRMZM5G881846, GRMZM5G881950, GRMZM5G882078, GRMZM5G882482, GRMZM5G882980, GRMZM5G883222, GRMZM5G883511, GRMZM5G883759, GRMZM5G883993, GRMZM5G884349, GRMZM5G884544, GRMZM5G884985, GRMZM5G885274, GRMZM5G885287, GRMZM5G885706, GRMZM5G885766, GRMZM5G886335,
GRMZM5G886709, GRMZM5G886835, GRMZM5G887276, GRMZM5G887688, GRMZM5G888352, GRMZM5G888414, GRMZM5G889240, GRMZM5G889326, GRMZM5G889719, GRMZM5G889760, GRMZM5G889915, GRMZM5G889999, GRMZM5G890040, GRMZM5G890190, GRMZM5G890561, GRMZM5G890636, GRMZM5G890815, GRMZM5G890843, GRMZM5G890936, GRMZM5G891165, GRMZM5G891209, GRMZM5G891502, GRMZM5G892080, GRMZM5G892308, GRMZM5G892522,
GRMZM5G892774, GRMZM5G892973, GRMZM5G893252, GRMZM5G893284, GRMZM5G893397, GRMZM5G893444, GRMZM5G893603, GRMZM5G893912, GRMZM5G893913, GRMZM5G894016, GRMZM5G894313, GRMZM5G894515, GRMZM5G894518, GRMZM5G894932, GRMZM5G895383, GRMZM5G895419, GRMZM5G896252, GRMZM5G896294, GRMZM5G896305, GRMZM5G896413, GRMZM5G896731, GRMZM5G896832, GRMZM5G896859, GRMZM5G896901, GRMZM5G897944,
GRMZM5G897980, GRMZM5G898740, GRMZM5G898768, GRMZM5G898792, GRMZM5G898907, GRMZM5G899149, GRMZM5G899349, GRMZM5G899379, GRMZM5G899386, GRMZM5G899506, GRMZM5G899512, GRMZM6G007923, GRMZM6G029838, GRMZM6G056015, GRMZM6G117112, GRMZM6G194106, GRMZM6G198866, GRMZM6G205247, GRMZM6G219311, GRMZM6G381253, GRMZM6G399977, GRMZM6G404540, GRMZM6G423719, GRMZM6G436821, GRMZM6G570512,
GRMZM6G608324, GRMZM6G625730, GRMZM6G704070, GRMZM6G738249, GRMZM6G768049, GRMZM6G837083, GRMZM6G902674, GRMZM6G961377, mbd123, MIR156d, MIR156f, MIR156j, MIR159b, MIR159g, MIR159h, MIR159i, MIR159j, MIR159k, MIR164a, MIR164d, MIR166h, MIR166i, MIR167a, MIR168b, MIR169b,
MIR169j, MIR171a, MIR171e, MIR171j, MIR172b, MIR172c, MIR2275d, MIR319b, MIR390b, MIR394a, MIR396e, MIR397b, MIR399a, MIR529, MIR827, NAR, pcr1, pht2, R-S, ra1, RAB2A, RAB2B, sbp1, sbp12, sbp19,
sbp20, sbp3, SCR, sfp6, ts1, z1C1_1, z1C1_11, z1C1_2, z1C1_4, z1C2

Regulon: GRMZM2G144744 targets
Family: GRAS
